Chromatin organisation
Capsicum annuum, MapMan bin assignment (PLAZA 5.0)

Identifier: 12
Child terms with annotated genes: Chromatin organisation > chromatin structure (89); Chromatin organisation > histone chaperone activities (22); Chromatin organisation > post-translational histone modification (177); Chromatin organisation > nucleosome remodeling (83); Chromatin organisation > DNA methylation (90); Chromatin organisation > organelle machinery (4)

Chromatin organisation > chromatin structure (89):
CAN.G1007.14 CAN.G11.29 CAN.G111.18 CAN.G111.19 CAN.G111.20 CAN.G111.21 CAN.G111.22 CAN.G111.23 CAN.G111.3 CAN.G1110.17 CAN.G1238.10 CAN.G1271.4 CAN.G1308.3 CAN.G1320.11 CAN.G1320.5 CAN.G135.25 CAN.G135.26 CAN.G135.51 CAN.G1393.22 CAN.G1393.4 CAN.G1432.16 CAN.G1432.17 CAN.G1432.5 CAN.G1432.6 CAN.G1432.7
CAN.G1437.17 CAN.G1484.5 CAN.G159.16 CAN.G162.143 CAN.G1630.1 CAN.G1635.7 CAN.G1652.12 CAN.G1652.5 CAN.G1652.7 CAN.G1682.1 CAN.G170.127 CAN.G170.135 CAN.G179.33 CAN.G1833.2 CAN.G1891.5 CAN.G1929.1 CAN.G2049.5 CAN.G224.8 CAN.G231.22 CAN.G235.11 CAN.G261.23 CAN.G262.18 CAN.G2771.3 CAN.G293.21 CAN.G337.4
CAN.G354.15 CAN.G365.1 CAN.G394.26 CAN.G394.28 CAN.G394.30 CAN.G394.40 CAN.G394.44 CAN.G401.4 CAN.G401.6 CAN.G416.17 CAN.G419.9 CAN.G426.6 CAN.G492.36 CAN.G5.28 CAN.G532.100 CAN.G588.23 CAN.G627.11 CAN.G627.12 CAN.G638.91 CAN.G638.92 CAN.G65.117 CAN.G712.14 CAN.G713.7 CAN.G722.1 CAN.G732.10
CAN.G764.10 CAN.G764.7 CAN.G771.10 CAN.G771.17 CAN.G786.21 CAN.G79.86 CAN.G8.47 CAN.G806.2 CAN.G857.8 CAN.G905.16 CAN.G97.21 CAN.G971.10 CAN.G974.1 CAN.G9787.1

Chromatin organisation > histone chaperone activities (22):
- CAN.G321.5
- CAN.G1110.39
- CAN.G862.4
- CAN.G837.7
- CAN.G1489.11
- CAN.G1374.12
- CAN.G836.19
- CAN.G685.12
- CAN.G666.5
- CAN.G147.4
- CAN.G206.123
- CAN.G225.13
- CAN.G625.64
- CAN.G1583.2
- CAN.G628.24
- CAN.G1352.19
- CAN.G1374.11
- CAN.G588.81
- CAN.G942.7
- CAN.G1389.19
- CAN.G716.6
- CAN.G9.6

Chromatin organisation > post-translational histone modification (177):
CAN.G1166.18, CAN.G255.14, CAN.G774.26, CAN.G824.24, CAN.G644.15, CAN.G1671.13, CAN.G777.15, CAN.G532.5, CAN.G1335.17, CAN.G20.21, CAN.G880.15, CAN.G549.4, CAN.G449.33, CAN.G1487.2, CAN.G880.12, CAN.G851.31, CAN.G2012.3, CAN.G5.7, CAN.G851.3, CAN.G1076.39, CAN.G676.48, CAN.G108.68, CAN.G1489.21, CAN.G150.8, CAN.G321.59,
CAN.G993.26, CAN.G716.14, CAN.G836.12, CAN.G107.42, CAN.G222.83, CAN.G388.41, CAN.G32.6, CAN.G1325.5, CAN.G959.48, CAN.G1726.5, CAN.G1396.8, CAN.G15.8, CAN.G162.96, CAN.G1238.34, CAN.G623.3, CAN.G93.25, CAN.G194.13, CAN.G1110.44, CAN.G167.6, CAN.G309.87, CAN.G880.16, CAN.G911.31, CAN.G247.10, CAN.G1122.1, CAN.G954.21,
CAN.G261.20, CAN.G717.4, CAN.G10.1, CAN.G1033.3, CAN.G192.13, CAN.G726.18, CAN.G206.73, CAN.G606.64, CAN.G86.25, CAN.G1131.19, CAN.G1190.17, CAN.G370.8, CAN.G1705.8, CAN.G566.2, CAN.G1621.7, CAN.G309.66, CAN.G825.19, CAN.G438.119, CAN.G128.64, CAN.G631.23, CAN.G481.41, CAN.G472.44, CAN.G354.62, CAN.G186.1, CAN.G208.64,
CAN.G500.79, CAN.G9.4, CAN.G126.10, CAN.G102.6, CAN.G1492.2, CAN.G364.6, CAN.G773.7, CAN.G1352.19, CAN.G488.7, CAN.G354.11, CAN.G181.69, CAN.G137.7, CAN.G484.33, CAN.G1014.47, CAN.G921.8, CAN.G148.21, CAN.G157.4, CAN.G970.12, CAN.G1379.13, CAN.G1054.5, CAN.G616.32, CAN.G1181.21, CAN.G644.35, CAN.G478.18, CAN.G1608.2,
CAN.G487.6, CAN.G125.12, CAN.G106.27, CAN.G16.13, CAN.G531.16, CAN.G124.19, CAN.G862.23, CAN.G65.133, CAN.G1099.3, CAN.G874.77, CAN.G26.42, CAN.G809.69, CAN.G1668.4, CAN.G1588.4, CAN.G896.9, CAN.G338.18, CAN.G500.92, CAN.G360.3, CAN.G793.53, CAN.G377.33, CAN.G1544.15, CAN.G208.87, CAN.G303.72, CAN.G1379.12, CAN.G1671.12,
CAN.G1.62, CAN.G140.23, CAN.G82.27, CAN.G1156.25, CAN.G303.15, CAN.G626.19, CAN.G1228.29, CAN.G1014.37, CAN.G960.51, CAN.G775.7, CAN.G3503.1, CAN.G220.78, CAN.G936.3, CAN.G572.45, CAN.G416.31, CAN.G1586.1, CAN.G1392.6, CAN.G1241.15, CAN.G282.75, CAN.G1248.26, CAN.G1166.29, CAN.G500.77, CAN.G664.9, CAN.G148.13, CAN.G771.39,
CAN.G812.46, CAN.G293.4, CAN.G140.47, CAN.G481.7, CAN.G92.10, CAN.G350.17, CAN.G555.11, CAN.G941.29, CAN.G131.2, CAN.G1609.14, CAN.G1126.14, CAN.G1733.7, CAN.G1004.4, CAN.G208.68, CAN.G1671.5, CAN.G128.166, CAN.G475.18, CAN.G424.31, CAN.G1128.14, CAN.G575.17, CAN.G771.81, CAN.G575.14, CAN.G497.8, CAN.G1055.4, CAN.G388.54,
CAN.G986.6, CAN.G853.47

Chromatin organisation > nucleosome remodeling (83):
- CAN.G100.66
- CAN.G1058.41
- CAN.G1074.9
- CAN.G1076.16
- CAN.G1156.53
- CAN.G1186.20
- CAN.G1192.2
- CAN.G122.3
- CAN.G1229.10
- CAN.G1237.14
- CAN.G124.20
- CAN.G1256.2
- CAN.G1263.13
- CAN.G1280.31
- CAN.G1282.7
- CAN.G1282.8
- CAN.G1330.12
- CAN.G1418.4
- CAN.G1420.2
- CAN.G149.4
- CAN.G1491.5
- CAN.G1491.7
- CAN.G157.31
- CAN.G1671.5
- CAN.G1721.2
- CAN.G181.11
- CAN.G1855.3
- CAN.G186.69
- CAN.G186.71
- CAN.G187.4
- CAN.G19.2
- CAN.G198.18
- CAN.G199.29
- CAN.G199.65
- CAN.G209.1
- CAN.G209.36
- CAN.G23.15
- CAN.G255.2
- CAN.G256.14
- CAN.G289.32
- CAN.G293.4
- CAN.G311.128
- CAN.G321.35
- CAN.G322.127
- CAN.G337.81
- CAN.G337.84
- CAN.G352.27
- CAN.G354.11
- CAN.G354.39
- CAN.G4.20
- CAN.G410.42
- CAN.G416.31
- CAN.G46.36
- CAN.G479.18
- CAN.G479.34
- CAN.G484.5
- CAN.G484.96
- CAN.G489.3
- CAN.G529.57
- CAN.G570.8
- CAN.G580.12
- CAN.G587.41
- CAN.G587.65
- CAN.G588.81
- CAN.G599.6
- CAN.G623.72
- CAN.G625.42
- CAN.G631.23
- CAN.G633.5
- CAN.G644.39
- CAN.G644.40
- CAN.G69.9
- CAN.G71.7
- CAN.G732.17
- CAN.G732.33
- CAN.G749.16
- CAN.G771.72
- CAN.G78.94
- CAN.G874.6
- CAN.G899.29
- CAN.G919.4
- CAN.G990.1
- CAN.G999.18

Chromatin organisation > DNA methylation (90):
- CAN.G10.9
- CAN.G1001.7
- CAN.G1013.30
- CAN.G1034.55
- CAN.G106.15
- CAN.G1095.29
- CAN.G1119.16
- CAN.G1132.10
- CAN.G1138.12
- CAN.G1140.5
- CAN.G1143.3
- CAN.G1202.12
- CAN.G1256.9
- CAN.G1330.38
- CAN.G134.39
- CAN.G135.68
- CAN.G137.20
- CAN.G140.16
- CAN.G1402.3
- CAN.G1428.9
- CAN.G143.7
- CAN.G143.8
- CAN.G145.4
- CAN.G1503.6
- CAN.G1544.11
- CAN.G162.14
- CAN.G162.29
- CAN.G1682.10
- CAN.G1682.15
- CAN.G1682.9
- CAN.G169.1
- CAN.G1733.5
- CAN.G192.1
- CAN.G1922.1
- CAN.G20.22
- CAN.G243.31
- CAN.G243.34
- CAN.G250.3
- CAN.G250.7
- CAN.G290.21
- CAN.G309.65
- CAN.G309.77
- CAN.G3340.1
- CAN.G344.2
- CAN.G358.104
- CAN.G358.19
- CAN.G373.2
- CAN.G394.60
- CAN.G407.54
- CAN.G407.89
- CAN.G420.5
- CAN.G43.7
- CAN.G438.104
- CAN.G459.35
- CAN.G475.34
- CAN.G475.45
- CAN.G480.10
- CAN.G481.9
- CAN.G490.12
- CAN.G492.19
- CAN.G492.26
- CAN.G523.15
- CAN.G53.25
- CAN.G53.35
- CAN.G551.83
- CAN.G566.12
- CAN.G575.11
- CAN.G65.192
- CAN.G668.49
- CAN.G674.16
- CAN.G674.17
- CAN.G674.18
- CAN.G685.5
- CAN.G693.2
- CAN.G714.11
- CAN.G732.2
- CAN.G745.23
- CAN.G745.26
- CAN.G781.32
- CAN.G812.24
- CAN.G824.27
- CAN.G830.1
- CAN.G843.9
- CAN.G868.5
- CAN.G93.17
- CAN.G952.2
- CAN.G954.28
- CAN.G959.16
- CAN.G959.34
- CAN.G993.39

Chromatin organisation > organelle machinery (4):
CAN.G884.12 CAN.G832.5 CAN.G606.32 CAN.G930.2
